Maleylacetoacetate isomerase (Probable maleylacetoacetate isomerase, gst-42, UniProt Q18938)

Organism: Caenorhabditis elegans
EC: 5.2.1.2
Copies in the complex: 2

Reactions catalysed:
Maleylacetoacetic acid => 4-Fumarylacetoacetic acid